Pathway: Homologous recombination - Colobus angolensis palliatus (Angola colobus)
KEGG pathway cang03440
Organism: Colobus angolensis palliatus (Angola colobus) (Eukaryotes > Animals > Mammals > Primates)
Derived from the reference map by orthology, which does not show that the pathway is active here.
Class: Genetic Information Processing > Replication and repair

Interactions and regulation (reference wiring, genes placed by orthology):
  Key: -> activation, -| inhibition, => induced expression, =| repressed expression, --- binding, -+- dissociation, ..> indirect effect, -/- lost interaction, ... state change.
  ATM phosphorylates BRCA1
  BRCA1 --- BRIP1; BARD1; RBBP8; PALB2; ABRAXAS1
  BRCA1 is linked to BRCA2 and SEM1 (relation type not given)
  RBBP8 --- MRE11
  BRIP1 --- TOPBP1
  BRCA2 --- SEM1
  PALB2 --- BRCA2
  RAD50 --- MRE11; RBBP8
  RAD50 is linked to NBN (relation type not given)
  BABAM1 --- BABAM2; BRCC3; ABRAXAS1
  BABAM1 is linked to UIMC1 (relation type not given)
  SYCP3 -| BRCA2

Genes:
  PNPT1 (105522849): polyribonucleotide nucleotidyltransferase 1, mitochondrial [K00962; EC 2.7.7.8]
  105510915: cyclin-dependent kinase 1-like isoform X1 [K02087; EC 2.7.11.22, 2.7.11.23]
  CDK1 (105513264): cyclin-dependent kinase 1 isoform X1 [K02087; EC 2.7.11.22, 2.7.11.23]
  CDK2 (105500566): cyclin-dependent kinase 2 isoform X1 [K02206; EC 2.7.11.22]
  MCM7 (105513079): DNA replication licensing factor MCM7 [K02210; EC 5.6.2.3]
  MCM4 (105514375): DNA replication licensing factor MCM4 [K02212; EC 5.6.2.3]
  CHEK1 (105506457): serine/threonine-protein kinase Chk1 isoform X1 [K02216; EC 2.7.11.1]
  POLD1 (105514850): DNA polymerase delta catalytic subunit [K02327; EC 2.7.7.7]
  POLD2 (105515053): DNA polymerase delta subunit 2 [K02328]
  MCM2 (105517959): DNA replication licensing factor MCM2 isoform X1 [K02540; EC 5.6.2.3]
  MCM3 (105524829): LOW QUALITY PROTEIN: DNA replication licensing factor MCM3 [K02541; EC 5.6.2.3]
  MCM6 (105508799): DNA replication licensing factor MCM6 [K02542; EC 5.6.2.3]
  105508623: cell cycle checkpoint protein RAD1-like [K02830; EC 3.1.11.2]
  RAD1 (105513476): cell cycle checkpoint protein RAD1 [K02830; EC 3.1.11.2]
  SSBP1 (105511191): single-strand DNA-binding protein [K03111]
  TOP3B (105515501): DNA topoisomerase 3-beta-1 [K03165; EC 5.6.2.1]
  TOP3A (105525859): DNA topoisomerase 3-alpha isoform X1 [K03165; EC 5.6.2.1]
  POLD3 (105511832): DNA polymerase delta subunit 3 [K03504]
  POLD4 (105512092): DNA polymerase delta subunit 4 [K03505]
  TP53 (105523626): cellular tumor antigen p53 isoform X1 [K04451]
  RAD51 (105505024): DNA repair protein RAD51 homolog 1 [K04482]
  ATM (105500980): serine-protein kinase ATM [K04728; EC 2.7.11.1]
  ATR (105523299): serine/threonine-protein kinase ATR [K06640; EC 2.7.11.1]
  CHEK2 (105506620): serine/threonine-protein kinase Chk2 isoform X1 [K06641; EC 2.7.11.1]
  RAD17 (105524203): cell cycle checkpoint protein [K06662]
  RPA1 (105521940): replication factor A1 [K07466]
  MLH1 (105519831): LOW QUALITY PROTEIN: DNA mismatch repair protein Mlh1 [K08734]
  MSH6 (105507396): DNA mismatch repair protein MSH6 [K08737]
  BRCA2 (105515183): breast cancer type 2 susceptibility protein [K08775]
  MUS81 (105512147): crossover junction endonuclease MUS81 [K08991; EC 3.1.22.-]
  SLX4 (105517640): structure-specific endonuclease subunit SLX4 [K10484]
  105504558: ubiquitin-conjugating enzyme E2 N-like [K10580; EC 2.3.2.23]
  UBE2N (105505851): ubiquitin-conjugating enzyme E2 N [K10580; EC 2.3.2.23]
  105506364: ubiquitin-conjugating enzyme E2 N [K10580; EC 2.3.2.23]
  105509542: ubiquitin-conjugating enzyme E2 N-like [K10580; EC 2.3.2.23]
  105513286: ubiquitin-conjugating enzyme E2 N-like [K10580; EC 2.3.2.23]
  105515808: ubiquitin-conjugating enzyme E2 N-like [K10580; EC 2.3.2.23]
  105516170: ubiquitin-conjugating enzyme E2 N-like [K10580; EC 2.3.2.23]
  105525747: ubiquitin-conjugating enzyme E2 N-like [K10580; EC 2.3.2.23]
  HERC2 (105512435): E3 ubiquitin-protein ligase HERC2 [K10595; EC 2.3.2.26]
  BRCA1 (105503134): breast cancer type 1 susceptibility protein [K10605; EC 2.3.2.27]
  RAD18 (105525601): E3 ubiquitin-protein ligase RAD18 [K10627; EC 2.3.2.27]
  RNF8 (105513611): E3 ubiquitin-protein ligase RNF8 isoform X1 [K10667; EC 2.3.2.27]
  BARD1 (105504760): BRCA1-associated RING domain protein 1 isoform X1 [K10683]
  TOPBP1 (105523376): topoisomerase (DNA) II binding protein 1 [K10728]
  RECQL4 (105508964): ATP-dependent DNA helicase Q4 [K10730; EC 5.6.2.4]
  RPA2 (105521336): replication factor A2 [K10739]
  RPA3 (105512623): replication factor A3 [K10740]
  105513501: replication factor A3 [K10740]
  RPA4 (105508401): replication factor A4 [K10741]
  DNA2 (105502769): DNA replication ATP-dependent helicase/nuclease DNA2 [K10742; EC 5.6.2.3, 3.1.-.-]
  EXO1 (105521487): exonuclease 1 [K10746; EC 3.1.-.-]
  LIG1 (105514815): DNA ligase 1 isoform X1 [K10747; EC 6.5.1.1, 6.5.1.6, 6.5.1.7]
  MRE11 (105500895): double-strand break repair protein MRE11 [K10865]
  RAD50 (105518188): DNA repair protein RAD50 [K10866; EC 3.6.-.-]
  NBN (105508239): nibrin [K10867]
  RAD51B (105517236): RAD51-like protein 1 [K10869]
  RAD51C (105520092): RAD51-like protein 2 [K10870]
  RAD51D (105508756): RAD51-like protein 3 [K10871]
  RAD52 (105503899): DNA repair and recombination protein RAD52 [K10873]
  RAD54L (105515095): DNA repair and recombination protein RAD54 and RAD54-like protein [K10875; EC 5.6.2.-]
  RAD54B (105508209): DNA repair and recombination protein RAD54B [K10877; EC 5.6.2.-]
  XRCC2 (105511355): DNA-repair protein XRCC2 [K10879]
  XRCC3 (105518429): DNA-repair protein XRCC3 [K10880]
  SEM1 (105512768): 26S proteasome complex subunit DSS1 isoform X1 [K10881]
  FANCM (105515286): fanconi anemia group M protein [K10896]
  PALB2 (105523506): partner and localizer of BRCA2 [K10897]
  WRN (105513618): Werner syndrome ATP-dependent helicase [K10900; EC 5.6.2.4]
  BLM (105515573): LOW QUALITY PROTEIN: Bloom syndrome protein [K10901; EC 5.6.2.4]
  RECQL5 (105514639): ATP-dependent DNA helicase Q5 isoform X1 [K10902; EC 5.6.2.4]
  HUS1 (105515082): HUS1 checkpoint protein [K10903]
  ATRIP (105509737): ATR interacting protein [K10905]
  RMI1 (105520329): RecQ-mediated genome instability protein 1 [K10990]
  RAD9A (105512094): cell cycle checkpoint control protein RAD9A [K10994; EC 3.1.11.2]
  RTEL1 (105506355): regulator of telomere elongation helicase 1 [K11136; EC 5.6.2.3]
  105506940: core histone macro-H2A.1 isoform X1 [K11251]
  105513876: histone H2A type 1 [K11251]
  105515066: histone H2A.V isoform X1 [K11251]
  105520468: histone H2A.J [K11251]
  105526749: histone H2A type 1-D [K11251]
  105526753: histone H2A type 1 [K11251]
  105527013: histone H2A-Bbd type 2/3-like [K11251]
  PDS5B (105515154): sister chromatid cohesion protein PDS5 [K11267]
  PDS5A (105516772): sister chromatid cohesion protein PDS5 [K11267]
  H1-5 (105513877): histone H1.5 [K11275]
  H1-1 (105526732): histone H1.1 [K11275]
  H1-3 (105526756): histone H1.3 [K11275]
  105527797: histone H1.0 isoform X1 [K11275]
  BRCC3 (105527019): lys-63-specific deubiquitinase BRCC36 isoform X1 [K11864; EC 3.4.19.-]
  BABAM2 (105521949): BRCA1-A complex subunit BRE [K12173]
  SLX1A (105505630): structure-specific endonuclease subunit SLX1 [K15078; EC 3.6.1.-]
  PIF1 (105510672): LOW QUALITY PROTEIN: ATP-dependent DNA helicase PIF1 [K15255; EC 5.6.2.3]
  GEN1 (105518498): holliday junction resolvase GEN1/YEN1 [K15338; EC 3.1.-.-]
  BRIP1 (105520076): Fanconi anemia group J protein [K15362; EC 5.6.2.3]
  PIAS4 (105512831): E3 SUMO-protein ligase PIAS4 [K16065; EC 2.3.2.27]
  SYCP3 (105506673): synaptonemal complex protein 3 [K19528]
  RBBP8 (105509778): DNA endonuclease RBBP8 [K20773; EC 3.1.-.-]
  ABRAXAS1 (105511629): BRCA1-A complex subunit Abraxas [K20774]
  UIMC1 (105515121): BRCA1-A complex subunit RAP80 [K20775]
  BABAM1 (105500397): BRISC and BRCA1-A complex member 1 [K20776]
  105525505: E3 ubiquitin-protein ligase RNF168 [K20779; EC 2.3.2.31]
  MDC1 (105513956): mediator of DNA damage checkpoint protein 1 [K20780]
  TP53BP1 (105511084): tumor suppressor p53-binding protein 1 [K20915]
  NSMCE2 (105509083): E3 SUMO-protein ligase NSE2 [K22756; EC 2.3.2.-]
  FIGNL1 (105515692): fidgetin-like protein 1 [K22766; EC 5.6.2.-]
  SMC5 (105516636): structural maintenance of chromosomes protein 5 [K22803]
  SMC6 (105518350): structural maintenance of chromosomes protein 6 [K22804]
  SPIDR (105514378): DNA repair-scaffolding protein [K22806]
  NSMCE1 (105505599): non-structural maintenance of chromosomes element 1 homolog isoform X1 [K22817; EC 2.3.2.27]
  NSMCE3 (105516905): non-structural maintenance of chromosomes element 3 [K22823]
  NSMCE4A (105503362): non-structural maintenance of chromosomes element 4 [K22825]
  ZSWIM7 (105523184): zinc finger SWIM domain-containing protein 7 [K25770]
